Thiamine diphosphate biosynthesis in Granulicella tundricola MP5ACTX9

Class: Cofactor biosynthesis. Proteins placed by automatic annotation (unreviewed entries).

Sub-pathway: thiamine phosphate from 4-amino-2-methyl-5-diphosphomethylpyrimidine and 4-methyl-5-(2-phosphoethyl)-thiazole
Step 1 of 1: thiamine phosphate synthase (EC 2.5.1.3). Genes: thiE (AciX9_1887, E8X037)
  2-(2-carboxy-4-methylthiazol-5-yl)ethyl phosphate + 4-amino-2-methyl-5-(diphosphooxymethyl)pyrimidine + 2 H(+) = thiamine phosphate + CO2 + diphosphate [RHEA:47848]
  2-[(2R,5Z)-2-carboxy-4-methylthiazol-5(2H)-ylidene]ethyl phosphate + 4-amino-2-methyl-5-(diphosphooxymethyl)pyrimidine + 2 H(+) = thiamine phosphate + CO2 + diphosphate [RHEA:47844]
  4-methyl-5-(2-phosphooxyethyl)-thiazole + 4-amino-2-methyl-5-(diphosphooxymethyl)pyrimidine + H(+) = thiamine phosphate + diphosphate [RHEA:22328]

Sub-pathway: thiamine diphosphate from thiamine phosphate
Step 1 of 1: thiamine-phosphate kinase (EC 2.7.4.16). Genes: thiL (AciX9_2859, E8WYH6)
  thiamine phosphate + ATP = thiamine diphosphate + ADP [RHEA:15913]

Not placed at a step:
Member: phosphomethylpyrimidine synthase (EC 4.1.99.17). Genes: thiC (AciX9_1253, E8X551)
  5-amino-1-(5-phospho-beta-D-ribosyl)imidazole + S-adenosyl-L-methionine = 4-amino-2-methyl-5-(phosphooxymethyl)pyrimidine + CO + 5'-deoxyadenosine + formate + L-methionine + 3 H(+) [RHEA:24840]
Member: thiazole synthase (EC 2.8.1.10). Genes: thiG (AciX9_2393, E8X4M0)
  [ThiS sulfur-carrier protein]-C-terminal-Gly-aminoethanethioate + 2-iminoacetate + 1-deoxy-D-xylulose 5-phosphate = [ThiS sulfur-carrier protein]-C-terminal Gly-Gly + 2-[(2R,5Z)-2-carboxy-4-methylthiazol-5(2H)-ylidene]ethyl phosphate + 2 H2O + H(+) [RHEA:26297]
